DNA replication - Sulfurimonas paralvinellae
KEGG pathway spal03030
Organism: Sulfurimonas paralvinellae (Prokaryotes > Bacteria > Campylobacterota > Sulfurimonas)
The steps and any description are KEGG's general ones. This genome's genes are matched to them by orthology.
Class: Genetic Information Processing > Replication and repair

Genes:
- FM071_02100: 3'-5' exonuclease [K02342; EC 2.7.7.7]
- dnaE (FM071_04220): DNA polymerase III subunit alpha [K02337; EC 2.7.7.7]
- FM071_02340: DNA polymerase III subunit gamma/tau [K02343; EC 2.7.7.7]
- FM071_08095: DNA polymerase III subunit delta' [K02341; EC 2.7.7.7]
- FM071_07625: DNA polymerase III subunit delta [K02340; EC 2.7.7.7]
- FM071_00010: DNA polymerase III subunit beta [K02338; EC 2.7.7.7]
- FM071_01420: replicative DNA helicase [K02314; EC 5.6.2.3]
- FM071_08150: single-stranded DNA-binding protein [K03111]
- rnhA (FM071_10055): ribonuclease HI [K03469; EC 3.1.26.4]
- FM071_00855: ribonuclease HII [K03470; EC 3.1.26.4]
- ligA (FM071_03730): NAD-dependent DNA ligase LigA [K01972; EC 6.5.1.2]
